A KEGG organism pathway
Organism: Methanomicrobium antiquum (Prokaryotes > Archaea > Methanobacteriota > Methanomicrobium)
Projected from a reference pathway through KEGG orthologs, so not all of it need apply to this organism.

Reaction sequence 1:
1. L-Glutamate => N-Acetyl-L-glutamate. Acetyl-CoA + L-Glutamate <=> CoA + N-Acetyl-L-glutamate (R00259, EC 2.3.1.1). Catalysed by glutamate N-acetyltransferase / amino-acid N-acetyltransferase: argJ (L1994_00235).
2. N-Acetyl-L-glutamate => N-Acetyl-L-glutamate 5-phosphate. ATP + N-Acetyl-L-glutamate <=> ADP + N-Acetyl-L-glutamate 5-phosphate (R02649, EC 2.7.2.8). Catalysed by acetylglutamate kinase: argB (L1994_00240).
3. N-Acetyl-L-glutamate 5-phosphate => N-Acetyl-L-glutamate 5-semialdehyde. N-Acetyl-L-glutamate 5-semialdehyde + Orthophosphate + NADP+ <=> N-Acetyl-L-glutamate 5-phosphate + NADPH + H+ (R03443, EC 1.2.1.38). Catalysed by N-acetyl-gamma-glutamyl-phosphate reductase: argC (L1994_00225).
4. N-Acetyl-L-glutamate 5-semialdehyde => N-Acetylornithine. N-Acetylornithine + 2-Oxoglutarate <=> N-Acetyl-L-glutamate 5-semialdehyde + L-Glutamate (R02283, EC 2.6.1.11). Catalysed by acetylornithine/N-succinyldiaminopimelate aminotransferase: L1994_01570.
5. N-Acetylornithine <=> L-Ornithine. N-Acetylornithine + L-Glutamate <=> L-Ornithine + N-Acetyl-L-glutamate (R02282, EC 2.3.1.35). Catalysed by glutamate N-acetyltransferase / amino-acid N-acetyltransferase: argJ.

Reaction sequence 2:
1. Carbamoyl phosphate + L-Ornithine => L-Citrulline. Carbamoyl phosphate + L-Ornithine <=> Orthophosphate + L-Citrulline (R01398, EC 2.1.3.3). Catalysed by ornithine carbamoyltransferase: argF (L1994_06205).
2. L-Citrulline + L-Aspartate => N-(L-Arginino)succinate. ATP + L-Citrulline + L-Aspartate <=> AMP + Diphosphate + N-(L-Arginino)succinate (R01954, EC 6.3.4.5). Catalysed by argininosuccinate synthase: L1994_04240.
3. N-(L-Arginino)succinate => L-Arginine + Fumarate. N-(L-Arginino)succinate <=> Fumarate + L-Arginine (R01086, EC 4.3.2.1). Catalysed by argininosuccinate lyase: argH (L1994_02465).

Reaction sequence 3 (genes listed for only part of it):
1. Ammonia => L-Glutamine. ATP + L-Glutamate + Ammonia <=> ADP + Orthophosphate + L-Glutamine (R00253, EC 6.3.1.2). Catalysed by glutamine synthetase: L1994_06100, glnA (L1994_06565).
2. L-Glutamine => Carbamoyl phosphate. 2 ATP + L-Glutamine + HCO3- + H2O <=> 2 ADP + Orthophosphate + L-Glutamate + Carbamoyl phosphate (R00575, EC 6.3.5.5). Catalysed by carbamoyl-phosphate synthase large subunit: carB (L1994_04195); carbamoyl-phosphate synthase small subunit: carA (L1994_04190).
3. Carbamoyl phosphate => L-Citrulline. Reaction R01398 (argF), as in step 1 of reaction sequence 2.
4. L-Citrulline => N-(L-Arginino)succinate. Reaction R01954 (L1994_04240), as in step 2 of reaction sequence 2.
5. N-(L-Arginino)succinate => L-Arginine. Reaction R01086 (argH), as in step 3 of reaction sequence 2.
6. L-Arginine => CO2 + Ammonia. Reaction R13308. No gene is listed for this step.

Further reactions:
* L-Glutamate <=> Ammonia. L-Glutamate + NAD+ + H2O <=> 2-Oxoglutarate + Ammonia + NADH + H+ (R00243, EC 1.4.1.3). Catalysed by glutamate dehydrogenase (NAD(P)+): L1994_05495.
* L-Glutamate <=> Ammonia. L-Glutamate + NADP+ + H2O <=> 2-Oxoglutarate + Ammonia + NADPH + H+ (R00248, EC 1.4.1.3). Catalysed by glutamate dehydrogenase (NAD(P)+): L1994_05495.
* L-Glutamine => Ammonia. L-Glutamine + H2O <=> L-Glutamate + Ammonia (R00256, EC 3.5.1.2, 6.3.5.5). Catalysed by carbamoyl-phosphate synthase large subunit: carB; carbamoyl-phosphate synthase small subunit: carA; phosphoribosylformylglycinamidine synthase subunit PurQ / glutaminase: purQ (L1994_07980).
* 2-Oxoglutarate => L-Glutamate. L-Aspartate + 2-Oxoglutarate <=> Oxaloacetate + L-Glutamate (R00355, EC 2.6.1.1). Catalysed by aspartate aminotransferase: L1994_04220, L1994_09355.

Name of this pathway: Arginine biosynthesis - Methanomicrobium antiquum
KEGG pathway manq00220
Class: Metabolism > Amino acid metabolism

Modules complete in this genome:
* Ornithine biosynthesis, glutamate => ornithine (M00028)
* Arginine biosynthesis, ornithine => arginine (M00844)
